Organism: Clostridium isatidis. Proteins placed by automatic annotation (unreviewed entries).

Member: ribonucleoside-diphosphate reductase (EC 1.17.4.1). Genes: BEN51_01425 (A0A343J9I8), BEN51_01430 (A0A343J9I9)
  a 2'-deoxyribonucleoside 5'-diphosphate + [thioredoxin]-disulfide + H2O = a ribonucleoside 5'-diphosphate + [thioredoxin]-dithiol [RHEA:23252]

Pathway: DNA replication (genetic information processing) in Clostridium isatidis.
